A KEGG organism pathway
Organism: Paenibacillus sabinae (Prokaryotes > Bacteria > Bacilli > Paenibacillus)
Derived from the reference map by orthology, which does not show that the pathway is active here.

## Genes
- PSAB_18140: single-stranded-DNA-specific exonuclease RecJ [K07462; EC 3.1.-.-]
- PSAB_24130: single-stranded DNA-binding protein [K03111]
- PSAB_05940: single-stranded DNA-binding protein [K03111]
- PSAB_00020: DNA replication and repair protein RecF [K03629]
- recO (PSAB_17640): DNA repair protein RecO [K03584]
- PSAB_00570: recombination protein RecR [K06187]
- recA (PSAB_14400): recombinase A [K03553]
- PSAB_08695: DNA polymerase I [K02335; EC 2.7.7.7]
- ruvA (PSAB_18210): Holliday junction DNA helicase RuvA [K03550]
- PSAB_18205: Holliday junction DNA helicase RuvB [K03551; EC 5.6.2.4]
- PSAB_18215: Holliday junction resolvase [K01159; EC 3.1.21.10]
- PSAB_11175: ATP-dependent DNA helicase RecG [K03655; EC 5.6.2.4]
- PSAB_08560: DNA polymerase III subunit alpha [K02337; EC 2.7.7.7]
- PSAB_14600: DNA polymerase III polC-type (PolIII) [K03763; EC 2.7.7.7]
- PSAB_00010: DNA polymerase III subunit beta [K02338; EC 2.7.7.7]
- PSAB_00560: DNA polymerase III subunits gamma and tau [K02343; EC 2.7.7.7]
- PSAB_17895: hypothetical protein [K02340; EC 2.7.7.7]
- PSAB_00085: DNA polymerase III, delta prime subunit [K02341; EC 2.7.7.7]
- PSAB_06910: DNA polymerase III subunit epsilon [K02342; EC 2.7.7.7]
- PSAB_09795: hypothetical protein [K02342; EC 2.7.7.7]
- PSAB_11110: primosomal protein N' [K04066; EC 5.6.2.4]

The pathway described above: Homologous recombination - Paenibacillus sabinae
KEGG pathway psab03440
Class: Genetic Information Processing > Replication and repair

Homologous recombination (HR) is essential for the accurate repair of DNA double-strand breaks (DSBs), potentially lethal lesions. HR takes place in the late S-G2 phase of the cell cycle and involves the generation of a single-stranded region of DNA, followed by strand invasion, formation of a Holliday junction, DNA synthesis using the intact strand as a template, branch migration and resolution. It is investigated that RecA/Rad51 family proteins play a central role. The breast cancer susceptibility protein Brca2 and the RecQ helicase BLM (Bloom syndrome mutated) are tumor suppressors that maintain genome integrity, at least in part, through HR.
